A KEGG organism pathway
Organism: Granulibacter bethesdensis NIH3.1 (Prokaryotes > Bacteria > Alphaproteobacteria > Granulibacter)
The steps and any description are KEGG's general ones. This genome's genes are matched to them by orthology.

## Reaction sequence 1
(1) D-Glucose 1-phosphate => ADP-glucose. ATP + D-Glucose 1-phosphate <=> Diphosphate + ADP-glucose (R00948, EC 2.7.7.27). Catalysed by glucose-1-phosphate adenylyltransferase: GbCGDNIH3_2340.
(2) ADP-glucose => Amylose. ADP-glucose + Amylose <=> ADP + Amylose (R02421, EC 2.4.1.21). Catalysed by starch synthase: GbCGDNIH3_2341.
(3) Amylose <=> Starch (R02110, EC 2.4.1.18). Catalysed by 1,4-alpha-glucan branching enzyme: GbCGDNIH3_0750.
(4) Starch => Maltodextrin. Starch + n H2O <=> (n+1) Maltodextrin (R11261, EC 3.2.1.68). Catalysed by isoamylase: GbCGDNIH3_0916, GbCGDNIH3_2172.
(5) Maltodextrin <=> 1-alpha-D-[(1->4)-alpha-D-Glucosyl](n-1)-alpha-D-glucopyranoside (R01824, EC 5.4.99.15). Catalysed by (1->4)-alpha-D-glucan 1-alpha-D-glucosylmutase: GbCGDNIH3_0747.
(6) 1-alpha-D-[(1->4)-alpha-D-Glucosyl](n-1)-alpha-D-glucopyranoside => alpha,alpha-Trehalose. 1-alpha-D-[(1->4)-alpha-D-Glucosyl](n-1)-alpha-D-glucopyranoside + H2O <=> alpha,alpha-Trehalose + Maltodextrin (R11256, EC 3.2.1.141). Catalysed by maltooligosyltrehalose trehalohydrolase: GbCGDNIH3_0749.

## Further reactions
* D-Glucose 1-phosphate => UDP-glucose. UTP + D-Glucose 1-phosphate <=> Diphosphate + UDP-glucose (R00289, EC 2.7.7.9). Catalysed by UTP--glucose-1-phosphate uridylyltransferase: GbCGDNIH3_0589.
* Starch => D-Glucose 1-phosphate. Starch + Orthophosphate <=> Amylose + D-Glucose 1-phosphate (R02111, EC 2.4.1.1). Catalysed by glycogen phosphorylase: GbCGDNIH3_2414; 4-alpha-glucanotransferase: GbCGDNIH3_0748.
* D-Glucose => D-Glucose 6-phosphate. ATP + D-Glucose <=> ADP + D-Glucose 6-phosphate (R00299, EC 2.7.1.2). Catalysed by glucokinase: GbCGDNIH3_0980.
* D-Glucose 6-phosphate <=> D-Fructose 6-phosphate (R00771, EC 5.3.1.9). Catalysed by transaldolase / glucose-6-phosphate isomerase: GbCGDNIH3_0855.
* UDP-glucose + D-Glucose 6-phosphate => alpha,alpha'-Trehalose 6-phosphate. UDP-glucose + alpha-D-Glucose 6-phosphate <=> UDP + alpha,alpha'-Trehalose 6-phosphate (R02737, EC 2.4.1.15). Catalysed by trehalose 6-phosphate synthase: GbCGDNIH3_0746, GbCGDNIH3_1731.
* alpha,alpha'-Trehalose 6-phosphate => alpha,alpha-Trehalose. alpha,alpha'-Trehalose 6-phosphate + H2O <=> alpha,alpha-Trehalose + Orthophosphate (R02778, EC 3.1.3.12). Catalysed by trehalose 6-phosphate phosphatase: GbCGDNIH3_1732.
* alpha-Maltose 1-phosphate => Amylose. alpha-Maltose 1-phosphate + Amylose(n) <=> Orthophosphate + Amylose(n+2) (R09994, EC 2.4.99.16). Catalysed by starch synthase (maltosyl-transferring): GbCGDNIH3_0752.
* Starch <=> Dextrin + Maltose (R02112, EC 3.2.1.1). Catalysed by maltose alpha-D-glucosyltransferase / alpha-amylase: GbCGDNIH3_0751.
* Maltose <=> alpha,alpha-Trehalose (R01557, EC 5.4.99.16). Catalysed by maltose alpha-D-glucosyltransferase / alpha-amylase: GbCGDNIH3_0751.
* Maltose => D-Glucose + Amylose. Amylose + n D-Glucose <=> n Maltose (R05196, EC 2.4.1.25). Catalysed by 4-alpha-glucanotransferase: GbCGDNIH3_0748.
* Maltodextrin => Maltose. Maltodextrin + H2O <=> Maltose (R11262, EC 3.2.1.1). Catalysed by maltose alpha-D-glucosyltransferase / alpha-amylase: GbCGDNIH3_0751.
* D-Fructose => D-Fructose 6-phosphate. ATP + D-Fructose <=> ADP + D-Fructose 6-phosphate (R00760, EC 2.7.1.4). Catalysed by fructokinase: GbCGDNIH3_0217.

## Compounds on the reference map, across all species
UDP-glucose; D-Glucose; D-Fructose 6-phosphate; Sucrose; D-Glucose 6-phosphate; D-Fructose; D-Glucose 1-phosphate; Cellobiose; Maltose; Isomaltose; Starch; Dextran; GDP-glucose; ADP-glucose; CDP-glucose; beta-D-Glucose 1-phosphate; alpha,alpha'-Trehalose 6-phosphate; Amylose; Dextrin; Cellulose; beta-D-Glucoside; 1,3-beta-D-Glucan; Cyclomaltodextrin; alpha,alpha-Trehalose; alpha-D-Glucose 1,6-bisphosphate; Levanbiose; Cellodextrin; Maltodextrin; Sucrose 6'-phosphate; Maltose 6'-phosphate; (2,1-beta-D-Fructosyl)n; 6-Phospho-beta-D-glucosyl-(1,4)-D-glucose; 3-Ketosucrose; Levan; 1-alpha-D-[(1->4)-alpha-D-Glucosyl](n-1)-alpha-D-glucopyranoside; Sucrose 6-phosphate; alpha-Maltose 1-phosphate

This pathway is Starch and sucrose metabolism - Granulibacter bethesdensis NIH3.1.
KEGG pathway gbc00500
Class: Metabolism > Carbohydrate metabolism

## Modules complete in this genome
* Trehalose biosynthesis, D-glucose-1P => trehalose (M00565)
* Glycogen biosynthesis, glucose-1P => glycogen/starch (M00854)

## Related pathways
* Glycolysis / Gluconeogenesis; Mycolic acid biosynthesis; Amino sugar and nucleotide sugar metabolism
